Prephenate biosynthesis in Tepidimonas aquatica

Class: Metabolic intermediate biosynthesis. Proteins placed by automatic annotation (unreviewed entries).

Sub-pathway: prephenate from chorismate
Step 1 of 1: chorismate mutase (EC 5.4.99.5); prephenate dehydratase (EC 4.2.1.51). Genes: pheA (Taqua_01662, A0A554WK21)
  chorismate = prephenate [RHEA:13897]
  prephenate + H(+) = 3-phenylpyruvate + CO2 + H2O [RHEA:21648]
